A KEGG organism pathway
Organism: Grus americana (Whooping crane) (Eukaryotes > Animals > Birds > other Neoaves)
Derived from the reference map by orthology, which does not show that the pathway is active here.
Only part of this genome's gene assignments is listed here.

Interactions and regulation (reference wiring, genes placed by orthology)
- Key: -> activation, -| inhibition, => induced expression, =| repressed expression, --- binding, -+- dissociation, ..> indirect effect, -/- lost interaction, ... state change.
- CUBN --- AMN
- Cyanocobalamin/Methylcobalamin/Cobamide coenzyme --- CUBN
- Cyanocobalamin/Methylcobalamin/Cobamide coenzyme --- MMACHC
- Retinol --- RBP2

Genes
- LRAT (129205876): phosphatidylcholine-retinol O-acyltransferase [K00678; EC 2.3.1.135]
- BTD (129203044): biotinidase [K01435; EC 3.5.1.12]
- 129213033: ATP-binding cassette, subfamily C (CFTR/MRP), member 1 [K05665; EC 7.6.2.3]
- ABCD4 (129206840): ATP-binding cassette, subfamily D (ALD), member 4 [K05678; EC 7.6.2.8]
- APOA1 (129196137): apolipoprotein A-I [K08757]
- APOA4 (129196070): apolipoprotein A-IV [K08760]
- SCARB1 (129213864): scavenger receptor class B, member 1 [K13885]
- SLC5A6 (129204313): solute carrier family 5 (sodium-dependent multivitamin transporter), member 6 [K14386]
- APOB (129204522): apolipoprotein B [K14462]
- 129208627: glutamate carboxypeptidase II (folate hydrolase 1) [K14592; EC 3.4.17.21]
- SLC19A1 (129208130): solute carrier family 19 (folate transporter), member 1 [K14609]
- SLC19A2 (129196798): solute carrier family 19 (thiamine transporter), member 2/3 [K14610]
- 129210014: solute carrier family 19 (thiamine transporter), member 2/3 [K14610]
- 129210015: solute carrier family 19 (thiamine transporter), member 2/3 [K14610]
- SLC23A1 (129212709): solute carrier family 23 (nucleobase transporter), member 1 [K14611]
- 129214186: solute carrier family 23 (nucleobase transporter), member 1 [K14611]
- SLC46A1 (129214947): MFS transporter, PCFT/HCP family, solute carrier family 46 (folate transporter), member 1 [K14613]
- CUBN (129203440): cubilin [K14616]
- LMBRD1 (129204691): LMBR1 domain-containing protein 1 [K14617]
- MMACHC (129209521): cyanocobalamin reductase (cyanide-eliminating) / alkylcobalamin dealkylase [K14618; EC 1.16.1.6, 2.5.1.151]
- SLC52A3 (129214092): riboflavin transporter 2 [K14620]
- PLB1 (129204558): phospholipase B1, membrane-associated [K14621; EC 3.1.1.4, 3.1.1.5]
- RBP2 (129210166): retinol binding protein 2 [K14622]
- AMN (129207621): protein amnionless [K18259]

The pathway described above: Vitamin digestion and absorption - Grus americana (Whooping crane)
KEGG pathway game04977
Class: Organismal Systems > Digestive system

Vitamins are a diverse and chemically unrelated group of organic substances that share a common feature of being essential for normal health and well-being. They catalyze numerous biochemical reactions. Because humans and other mammals cannot synthesize these compounds (except for some synthesis of niacin), they must obtain them from exogenous sources via intestinal absorption. Vitamins are classified based on their solubility in water or fat. Most of the water-soluble vitamins are transported across the small intestinal membrane by carrier-mediated mechanisms, but vitamin B12, cobalamin, is transported by a receptor-mediated mechanism. Intestinal absorption of fat-soluble vitamins requires all of the processes needed for fat absorption. After digestion, these vitamins and the products of pancreatic hydrolysis of triglycerides (TG) are emulsified by bile salts to form mixed micelles which are taken up by intestinal enterocytes and incorporated into chylomicrons (CM). CM are then secreted into the lymphatic system, and finally moves into the plasma.
